Coenzyme metabolism > tetrahydrofolate metabolism
Populus trichocarpa, MapMan bin assignment (PLAZA 5.0)

Identifier: 7.5
Parent bin: Coenzyme metabolism
Child terms with annotated genes: Coenzyme metabolism > tetrahydrofolate metabolism > p-aminobenzoate biosynthesis (3); Coenzyme metabolism > tetrahydrofolate metabolism > pterin biosynthesis (5); Coenzyme metabolism > tetrahydrofolate metabolism > bifunctional dihydropterin diphosphokinase and dihydropteroate synthase (1); Coenzyme metabolism > tetrahydrofolate metabolism > dihydrofolate synthetase (1); Coenzyme metabolism > tetrahydrofolate metabolism > dihydrofolate reductase (4); Coenzyme metabolism > tetrahydrofolate metabolism > folyl-polyglutamate synthetase (4); Coenzyme metabolism > tetrahydrofolate metabolism > tetrahydrofolate (THF) interconversions (10); Coenzyme metabolism > tetrahydrofolate metabolism > gamma-glutamyl hydrolase (GGH) (4); Coenzyme metabolism > tetrahydrofolate metabolism > tetrahydrofolate deformylase (PURU) (2)

Coenzyme metabolism > tetrahydrofolate metabolism > p-aminobenzoate biosynthesis (3):
- LOC7458655 (aminodeoxychorismate synthase, chloroplastic)
- LOC7460800 (D-amino-acid transaminase, chloroplastic)
- LOC7462938 (D-amino-acid transaminase, chloroplastic)

Coenzyme metabolism > tetrahydrofolate metabolism > pterin biosynthesis (5):
LOC7488077, LOC7483919, LOC7485948, LOC7455706, LOC7471167

Coenzyme metabolism > tetrahydrofolate metabolism > bifunctional dihydropterin diphosphokinase and dihydropteroate synthase (1):
- LOC7498217 (folate synthesis bifunctional protein, mitochondrial)

Coenzyme metabolism > tetrahydrofolate metabolism > dihydrofolate synthetase (1):
LOC18105679

Coenzyme metabolism > tetrahydrofolate metabolism > dihydrofolate reductase (4):
- LOC7456362 (bifunctional dihydrofolate reductase-thymidylate synthase 1)
- LOC7470002 (bifunctional dihydrofolate reductase-thymidylate synthase 1)
- LOC7477628 (bifunctional dihydrofolate reductase-thymidylate synthase)
- Potri.005G230700

Coenzyme metabolism > tetrahydrofolate metabolism > folyl-polyglutamate synthetase (4):
LOC7458949, LOC7487982, LOC7473592, LOC7490368

Coenzyme metabolism > tetrahydrofolate metabolism > tetrahydrofolate (THF) interconversions (10):
- LOC112329146 (bifunctional protein FolD 2)
- LOC18100049 (bifunctional protein FolD 1, mitochondrial)
- LOC18106383 (methylenetetrahydrofolate reductase 2)
- LOC7455752 (formate--tetrahydrofolate ligase)
- LOC7463602 (formate--tetrahydrofolate ligase)
- LOC7465595 (methylenetetrahydrofolate reductase 2)
- LOC7469235 (5-formyltetrahydrofolate cyclo-ligase-like protein COG0212)
- LOC7483458 (5-formyltetrahydrofolate cyclo-ligase, mitochondrial)
- LOC7494065 (bifunctional protein FolD 4, chloroplastic)
- Potri.014G080701

Coenzyme metabolism > tetrahydrofolate metabolism > gamma-glutamyl hydrolase (GGH) (4):
- LOC112326977 (gamma-glutamyl hydrolase 2)
- LOC18095447 (gamma-glutamyl hydrolase 2)
- LOC7484350 (gamma-glutamyl hydrolase 2)
- LOC18103357 (gamma-glutamyl hydrolase 2)

Coenzyme metabolism > tetrahydrofolate metabolism > tetrahydrofolate deformylase (PURU) (2):
- LOC18094609 (formyltetrahydrofolate deformylase 1, mitochondrial)
- LOC7461982 (formyltetrahydrofolate deformylase 1, mitochondrial)
